S-adenosylmethioninamine biosynthesis in Formosimonas limnophila

Class: Amine and polyamine biosynthesis. Proteins placed by automatic annotation (unreviewed entries).

Sub-pathway: S-adenosylmethioninamine from S-adenosyl-L-methionine
Step 1 of 1: adenosylmethionine decarboxylase (EC 4.1.1.50). Genes: speH (GCM10009007_06480, A0A8J3G0D2)
  S-adenosyl-L-methionine + H(+) = S-adenosyl 3-(methylsulfanyl)propylamine + CO2 [RHEA:15981]
